A KEGG organism pathway
Organism: Chlorocebus sabaeus (green monkey) (Eukaryotes > Animals > Mammals > Primates)
Projected from a reference pathway through KEGG orthologs, so not all of it need apply to this organism.

Interactions and regulation (reference wiring, genes placed by orthology)
Key: -> activation, -| inhibition, => induced expression, =| repressed expression, --- binding, -+- dissociation, ..> indirect effect, -/- lost interaction, ... state change.
[Protein]-N(epsilon)-(carboxymethyl)lysine/[Protein]-N(epsilon)-(carboxyethyl)lysine/[Protein]-pyrraline -> OLR1; AGER
AGER -> Hydrogen peroxide/Superoxide (indirect effect)
AGER -> the complex of RAC1 + NOX1/CYBB + CYBA + NCF1 + NCF2 + NCF4 (indirect effect)
the complex of RAC1 + NOX1/CYBB + CYBA + NCF1 + NCF2 + NCF4 -> Hydrogen peroxide/Superoxide
Hydrogen peroxide/Superoxide -> SRC (indirect effect)
SRC -> RAC1; CDC42; HRAS/KRAS/NRAS
SRC -> JAK2 (indirect effect)
JAK2 -> STAT3 (phosphorylation)
HRAS/KRAS/NRAS -> MAPK1/MAPK3; MAPK13 group (MAPK13, MAPK14, MAPK11, MAPK12)
MAPK13 group -> NFKB1/RELA (indirect effect)
NFKB1/RELA =| NOS3; BCL2
NFKB1/RELA -> SELE; SELP; ICAM1; VCAM1; 103242710 [CCL2]; CXCL8; MMP1/MMP3/MMP9; FAS; IL1B; IL6
MAPK1/MAPK3 -> NFKB1/RELA (indirect effect)
CDC42 -> MAP2K4/MAP2K7; MAP2K3/MAP2K6
MAP2K3/MAP2K6 -> MAPK13 group (phosphorylation)
MAP2K4/MAP2K7 -> MAPK8/MAPK10/MAPK9 (phosphorylation)
MAPK8/MAPK10/MAPK9 -> FOS/JUN (phosphorylation)
FOS/JUN => 103242710 [CCL2]; ICAM1; CXCL8
RAC1 -> MAP2K4/MAP2K7; MAP2K3/MAP2K6
OLR1 -> ROCK2
OLR1 --- ARHGEF1
OLR1 -> MAPK8/MAPK10/MAPK9; PRKCA; the complex of RAC1 + NOX1/CYBB + CYBA + NCF1 + NCF2 + NCF4 (indirect effect)
ARHGEF1 -> MMP1; RHOA
MMP1 -> RHOA
RHOA -> ROCK2
ROCK2 -| NOS3 (phosphorylation)
PRKCA -> POU2F1/POU2F2/POU2F3 (indirect effect)
POU2F1/POU2F2/POU2F3 => OLR1; CD40; CD40LG
POU2F1/POU2F2/POU2F3 =| CYP1A1 group (CYP1A1, CYP2B6, CYP2C8, CYP2C19, CYP2C9, CYP2J2, 103216308 [CYP2C8])
MAPK8/MAPK10/MAPK9 -| SOD2 (indirect effect)
PIK3CA group (PIK3CA, PIK3CD, PIK3CB, PIK3R1, PIK3R3, PIK3R2) -> Phosphatidylinositol-3,4,5-trisphosphate
Phosphatidylinositol-3,4,5-trisphosphate -> AKT1/AKT3/AKT2
AKT1/AKT3/AKT2 -> BCL2L1; BCL2
AKT1/AKT3/AKT2 -> NOS3 (phosphorylation)
AKT1/AKT3/AKT2 -| BAX; BAD (phosphorylation)
HSPD1 group (HSPD1, HSPA1B, HSPA1L, HSPA1A, HSPA6, HSPA8, HSPA2, HSPA4, HSP90AB1, HSP90AA1, HSP90B1, 103230925 [HSPA1_6_8], 103236665 [HSP90A]) -> TLR2
TLR2 -> the complex of MYD88 + TIRAP
NCF1 -> Hydrogen peroxide/Superoxide (indirect effect)
LBP --- CD14
CD14 -> TLR4
TLR4 -> the complex of MYD88 + TIRAP; TICAM2
TICAM2 -> TICAM1
TICAM1 -> the complex of TRAF3 + MIB1/MIB2
the complex of TRAF3 + MIB1/MIB2 -> TANK
TANK -> the complex of TBK1 + IKBKE
the complex of TBK1 + IKBKE -> IRF7; IRF3 (phosphorylation)
IRF7 => IFNA8 group (IFNA8, IFNA2, IFNB1, 103219366 [IFNA], 103219370 [IFNA], 103219372 [IFNA], 103219377 [IFNA], 103219378 [IFNA], 103219379 [IFNA], 103219381 [IFNA])
IRF3 => IFNA8 group
LY96 --- TLR4
MYD88 -> the complex of IRAK1 + TRAF6 + IRAK4
TRAF6 -> the complex of MAP3K7 + TAB1 + TAB2
MAP3K7 -> CHUK/IKBKB/IKBKG; MAP2K3/MAP2K6; MAP2K4/MAP2K7 (phosphorylation)
CHUK/IKBKB/IKBKG phosphorylates NFKBIA
NFKB1/RELA => SELE; SELP; ICAM1; VCAM1; 103242710 [CCL2]; CXCL8; MMP1/MMP3/MMP9; FAS; IL1B; IL6
CD36 --- LYN
LYN -> PTK2; VAV3/VAV1/VAV2
VAV3/VAV1/VAV2 -> RAC1
RAC1 -> the complex of NOX1/CYBB + CYBA + NCF1 + NCF2 + NCF4
the complex of PPARG + RXRA/RXRB/RXRG => CD36; PPARG
TLR2/TLR4/TLR6 -> the complex of MYD88 + TIRAP
TLR2/TLR4/TLR6 -> MAPK1/MAPK3 (indirect effect)
MAPK1/MAPK3 -> RAP1A/RAP1B/103215555 [RAP1B] (indirect effect)
RAP1A/RAP1B/103215555 [RAP1B] -> RAC1
OLR1 -> the complex of NOX1/CYBB + CYBA + NCF1 + NCF2 + NCF4 (indirect effect)
CYBA -> Hydrogen peroxide/Superoxide
Hydrogen peroxide/Superoxide -> NFKB1/RELA (indirect effect)
NFKB1/RELA => CCL5; CCL3/103247784 [CCL3]; CXCL1 group (CXCL1, CXCL3, 103235792 [CXCL1_2_3], 103236682 [CXCL1_2_3]); IL12A/IL12B; NLRP3; IL18; OLR1
MYD88 -> the complex of IRAK1 + TRAF6 + IRAK4
Calcium cation -> CAMK2G group (CAMK2G, CAMK2B, CAMK2D, CAMK2A)
CAMK2G group -> Hydrogen peroxide (indirect effect)
TRAF6 -> the complex of MAP3K7 + TAB1 + TAB2
the complex of MAP3K7 + TAB1 + TAB2 -> CHUK/IKBKB/IKBKG (phosphorylation)
NFKBIA -+- NFKB1/RELA
HSPA5 -| ATF6; EIF2AK3; ERN1
ERN1 -> TRAF2
TRAF2 -> MAP3K7; MAP3K5; XBP1
MAP3K5 -> MAPK8/MAPK10/MAPK9 (phosphorylation)
MAP3K7 -> NFKB1/RELA (indirect effect)
EIF2AK3 -> EIF2S1
EIF2S1 -> ATF4
ATF4 => DDIT3
DDIT3 => ERO1A
ERO1A -> ITPR1 (indirect effect)
NLRP3 --- PYCARD
PYCARD --- CASP1/103248363 [CASP1]/103248933 [CASP1]
CASP1/103248363 [CASP1]/103248933 [CASP1] -> CASP1/103248363 [CASP1]/103248933 [CASP1]
CASP1/103248363 [CASP1]/103248933 [CASP1] -> IL1B; IL18
TNFSF10 -> TNFRSF10B/TNFRSF10A
TNFRSF10B/TNFRSF10A -> CASP8 (indirect effect)
CASP8 -> BID; CASP6; CASP3; CASP7
VLDLR -> PIK3CA group
Phosphatidylinositol-3,4,5-trisphosphate -> PDPK1; PLCB3 group (PLCB3, PLCB2, PLCB4, PLCB1, PLCG1)
PLCB3 group -> D-myo-Inositol 1,4,5-trisphosphate
PDPK1 -> AKT1/AKT3/AKT2
AKT1/AKT3/AKT2 -| GSK3B (phosphorylation)
GSK3B -| NFATC1/NFATC2/NFATC3 (phosphorylation)
Calcium cation --- CALM2 group (CALM2, CALM1, CALM3, CALML5, CALML3, CALML4)
CALM2 group -> PPP3CC group (PPP3CC, PPP3CB, PPP3CA, PPP3R2, PPP3R1)
PPP3CC group -> NFATC1/NFATC2/NFATC3 (dephosphorylation)
FASLG -> FAS
FAS -> CASP8 (indirect effect)
TNFRSF1A -> CASP8 (indirect effect)
OLR1 -| BCL2 (indirect effect)
OLR1 => BAX (indirect effect)
BCL2 -| BAX
103219556 [CYC] group (103219556 [CYC], 103224843 [CYC], 103225665 [CYC], 103228018 [CYC], 103239827 [CYC], 103240990 [CYC], 103244190 [CYC]) -> CASP9
103219556 [CYC] group --- APAF1
CASP9 -> CASP6; CASP3; CASP7

Genes
PPP3CC (103215459): protein phosphatase 3 catalytic subunit gamma [K04348; EC 3.1.3.16]
TNFRSF10B (103215469): TNF receptor superfamily member 10b [K04722]
TNFRSF10A (103215472): TNF receptor superfamily member 10a [K04722]
103215555: ras-related protein Rap-1b [K07836]
IKBKB (103215686): inhibitor of nuclear factor kappa [K07209; EC 2.7.11.10]
MAPK8 (103215844): mitogen-activated protein kinase 8 [K04440; EC 2.7.11.24]
CAMK2G (103215984): calcium/calmodulin dependent protein kinase II gamma [K04515; EC 2.7.11.17]
PPP3CB (103215997): protein phosphatase 3 catalytic subunit beta [K04348; EC 3.1.3.16]
FAS (103216224): Fas cell surface death receptor [K04390]
CYP2C19 (103216299): cytochrome P450 family 2 subfamily [K17719; EC 1.14.14.51, 1.14.14.52, 1.14.14.53, 1.14.14.-]
CYP2C9 (103216301): cytochrome P450 family 2 subfamily [K17719; EC 1.14.14.51, 1.14.14.52, 1.14.14.53, 1.14.14.-]
CYP2C8 (103216303): cytochrome P450 family 2 subfamily [K17718; EC 1.14.14.1]
103216308: cytochrome P450 2C20-like [K17718; EC 1.14.14.1]
CHUK (103216382): conserved helix-loop-helix ubiquitous kinase [K04467; EC 2.7.11.10]
CASP7 (103216537): caspase 7 [K04397; EC 3.4.22.60]
TANK (103217178): TRAF family member associated NFKB activator [K12650]
NFE2L2 (103217393): nuclear factor, erythroid 2 like 2 [K05638]
HSPD1 (103217584): heat shock protein family [K04077; EC 5.6.1.7]
CASP8 (103217637): caspase 8 [K04398; EC 3.4.22.61]
TNFRSF1A (103218446): TNF receptor superfamily member 1A [K03158]
OLR1 (103218575): oxidized low density lipoprotein receptor 1 [K08763]
KRAS (103218763): KRAS proto-oncogene, GTPase [K07827]
TLR4 (103218937): toll like receptor 4 [K10160]
ABCA1 (103219077): ATP binding cassette subfamily [K05641]
PPP3R2 (103219106): protein phosphatase 3 regulatory subunit B, beta [K06268]
ABCG1 (103219309): ATP binding cassette subfamily G member 1 [K05679]
103219366: interferon alpha-1/13-like [K05414]
IFNA8 (103219367): interferon alpha 8 [K05414]
IFNA2 (103219368): interferon alpha 2 [K05414]
103219370: interferon alpha-1/13 [K05414]
103219372: interferon alpha-6 [K05414]
103219377: interferon alpha-14 [K05414]
103219378: interferon alpha-4-like [K05414]
103219379: interferon alpha-4 [K05414]
103219381: interferon alpha-17-like [K05414]
IFNB1 (103219383): interferon beta 1 [K05415]
JAK2 (103219496): Janus kinase 2 [K04447; EC 2.7.10.2]
VLDLR (103219524): very low density lipoprotein receptor [K20053]
103219556: cytochrome c-like [K08738]
PPP3R1 (103220127): protein phosphatase 3 regulatory subunit B, alpha [K06268]
CALM2 (103220326): calmodulin 2 [K02183]
APOB (103220705): apolipoprotein B [K14462]
ROCK2 (103220805): Rho associated coiled-coil containing protein kinase 2 [K17388; EC 2.7.11.39]
MYD88 (103221064): myeloid differentiation primary response 88 [K04729]
PIK3CA (103221212): phosphatidylinositol-4,5-bisphosphate 3-kinase catalytic subunit alpha [K00922; EC 2.7.1.153]
TNFSF10 (103221246): tumor necrosis factor superfamily member 10 [K04721]
HSP90AB1 (103221436): heat shock protein 90 alpha family class [K04079]
MAPK13 (103221595): mitogen-activated protein kinase 13 [K04441; EC 2.7.11.24]
MAPK14 (103221596): mitogen-activated protein kinase 14 [K04441; EC 2.7.11.24]
RXRB (103221675): retinoid X receptor beta [K08525]
AGER (103221709): advanced glycosylation end-product specific receptor [K19722]
HSPA1B (103221743): heat shock protein family [K03283]
HSPA1L (103221744): heat shock protein family [K03283]
HSPA1A (103221745): heat shock protein family [K03283]
PIK3R1 (103222594): phosphoinositide-3-kinase regulatory subunit 1 [K02649]
MIB1 (103222661): mindbomb E3 ubiquitin protein ligase 1 [K10645; EC 2.3.2.27]
BID (103222876): BH3 interacting domain death agonist [K04726]
MAPK1 (103222941): mitogen-activated protein kinase 1 [K04371; EC 2.7.11.24]
XBP1 (103223125): X-box binding protein 1 [K09027]
NCF4 (103223257): neutrophil cytosolic factor 4 [K08012]
TAB1 (103223342): TGF-beta activated kinase 1 (MAP3K7) binding protein 1 [K04403]
ATF4 (103223345): activating transcription factor 4 [K04374]
MAPK11 (103223551): mitogen-activated protein kinase 11 [K04441; EC 2.7.11.24]
MAPK12 (103223553): mitogen-activated protein kinase 12 [K04441; EC 2.7.11.24]
ATF6 (103223664): activating transcription factor 6 [K09054]
HSPA6 (103223677): heat shock protein family [K03283]
NRAS (103224167): neuroblastoma RAS viral oncogene homolog [K07828]
RAP1A (103224221): RAP1A, member of RAS oncogene family [K04353]
VAV3 (103224335): vav guanine nucleotide exchange factor 3 [K05730]
VCAM1 (103224362): vascular cell adhesion molecule 1 [K06527]
CYP2J2 (103224719): cytochrome P450 family 2 subfamily J member 2 [K07418; EC 1.14.14.1, 1.14.14.73, 1.14.14.74, 1.14.14.75]
JUN (103224726): Jun proto-oncogene, AP-1 transcription factor subunit [K04448]
103224843: cytochrome c-like [K08738]
PIK3R3 (103224900): phosphoinositide-3-kinase regulatory subunit 3 [K02649]
CDC42 (103225423): cell division cycle 42 [K04393]
CASP9 (103225550): caspase 9 [K04399; EC 3.4.22.62]
PIK3CD (103225637): phosphatidylinositol-4,5-bisphosphate 3-kinase catalytic subunit delta [K00922; EC 2.7.1.153]
103225665: cytochrome c-like [K08738]
MIB2 (103225784): mindbomb E3 ubiquitin protein ligase 2 [K10645; EC 2.3.2.27]
IRF7 (103226003): interferon regulatory factor 7 [K09447]
CAMK2B (103226136): calcium/calmodulin dependent protein kinase II beta [K04515; EC 2.7.11.17]
IL6 (103226390): interleukin 6 [K05405]
CD36 (103226648): CD36 molecule [K06259]
NOS3 (103227233): nitric oxide synthase 3 [K13242; EC 1.14.13.39]
RELA (103227364): RELA proto-oncogene, NF-kB subunit [K04735]
RHOA (103227629): ras homolog family member [K04513]
ITPR1 (103227941): inositol 1,4,5-trisphosphate receptor type 1 [K04958]
103228018: cytochrome c-like [K08738]
PPARG (103228027): peroxisome proliferator activated receptor gamma [K08530]
GSK3B (103228213): glycogen synthase kinase 3 beta [K03083; EC 2.7.11.26]
NFKBIA (103228823): NFKB inhibitor alpha [K04734]
ERO1A (103228991): endoplasmic reticulum oxidoreductase 1 alpha [K10950; EC 1.8.4.-]
HSPA2 (103229169): heat shock protein family [K26598]
EIF2S1 (103229205): eukaryotic translation initiation factor 2 subunit alpha [K03237]
FOS (103229352): Fos proto-oncogene, AP-1 transcription factor subunit [K04379]
CALM1 (103229541): calmodulin 1 [K02183]
HSP90AA1 (103229726): heat shock protein 90 alpha family class [K04079]
TRAF3 (103229744): TNF receptor associated factor 3 [K03174]
AKT1 (103229784): AKT serine/threonine kinase 1 [K04456; EC 2.7.11.1]
IKBKE (103230198): inhibitor of nuclear factor kappa B kinase subunit epsilon [K07211; EC 2.7.11.10]
NCF2 (103230452): neutrophil cytosolic factor 2 [K08010]
MAPK3 (103230532): mitogen-activated protein kinase 3 [K04371; EC 2.7.11.24]
FASLG (103230577): Fas ligand [K04389]
SELE (103230616): selectin E [K06494]
SELP (103230618): selectin P [K06496]
POU2F1 (103230658): POU class 2 homeobox 1 [K09364]
RXRG (103230690): retinoid X receptor gamma [K08526]
AKT3 (103230869): AKT serine/threonine kinase 3 [K04456; EC 2.7.11.1]
103230925: heat shock cognate 71 kDa protein-like [K03283]
NLRP3 (103230928): NLR family pyrin domain containing 3 [K12800]
PYCARD (103231357): apoptosis-associated speck-like protein containing a CARD [K12799]
NOX1 (103232344): NADPH oxidase 1 [K08008]
CD40LG (103232640): CD40 ligand [K03161]
IRAK1 (103232815): interleukin 1 receptor associated kinase 1 [K04730; EC 2.7.11.1]
IKBKG (103232832): inhibitor of nuclear factor kappa [K07210]
NFATC3 (103233238): nuclear factor of activated T-cells 3 [K17333]
BAD (103233293): BCL2 associated agonist of cell death [K02158]
PLCB3 (103233299): phospholipase [K05858; EC 3.1.4.11]
CYBA (103233451): cytochrome b-245 light chain [K08009]
TICAM1 (103233731): toll like receptor adaptor molecule 1 [K05842]
VAV1 (103233784): vav guanine nucleotide exchange factor 1 [K05730]
MAP2K7 (103233823): mitogen-activated protein kinase kinase 7 [K04431; EC 2.7.12.2]
ICAM1 (103233893): intercellular adhesion molecule 1 [K06490]
LDLR (103234364): low density lipoprotein receptor [K12473]
PIK3R2 (103234391): phosphoinositide-3-kinase regulatory subunit 2 [K02649]
AKT2 (103234702): AKT serine/threonine kinase 2 [K04456; EC 2.7.11.1]
CYP2B6 (103234720): cytochrome P450 2B6 [K17709; EC 1.14.14.-]
ARHGEF1 (103234745): Rho guanine nucleotide exchange factor 1 [K12330]
POU2F2 (103234757): POU class 2 homeobox 2 [K09364]
CALM3 (103234915): calmodulin 3 [K02183]
BAX (103235004): BCL2 associated X, apoptosis regulator [K02159]
IRF3 (103235050): interferon regulatory factor 3 [K05411]
CXCL8 (103235786): C-X-C motif chemokine ligand 8 [K10030]
CXCL1 (103235789): C-X-C motif chemokine ligand 1 [K05505]
103235792: growth-regulated protein homolog gamma-like [K05505]
CXCL3 (103235798): C-X-C motif chemokine ligand 3 [K05505]
MAPK10 (103235918): mitogen-activated protein kinase 10 [K04440; EC 2.7.11.24]
PPP3CA (103236040): protein phosphatase 3 catalytic subunit alpha [K04348; EC 3.1.3.16]
NFKB1 (103236047): nuclear factor kappa [K02580]
CASP6 (103236104): caspase 6 [K04396; EC 3.4.22.59]
CAMK2D (103236144): calcium/calmodulin dependent protein kinase II delta [K04515; EC 2.7.11.17]
TLR2 (103236415): toll-like receptor 2 [K10159]
CASP3 (103236614): caspase 3 [K02187; EC 3.4.22.56]
103236665: heat shock protein HSP 90-alpha-like [K04079]
103236682: growth-regulated alpha protein-like [K05505]
LYN (103236819): LYN proto-oncogene, Src family tyrosine kinase [K05854; EC 2.7.10.2]
LY96 (103236981): lymphocyte antigen 96 [K05400]
TRAF6 (103237554): TNF receptor associated factor 6 [K03175; EC 2.3.2.27]
PTK2 (103237724): protein tyrosine kinase 2 [K05725; EC 2.7.10.2]
CALML5 (103237820): calmodulin like 5 [K02183]
CALML3 (103237822): calmodulin like 3 [K02183]
IRAK4 (103238180): interleukin 1 receptor associated kinase 4 [K04733; EC 2.7.11.1]
DDIT3 (103238566): DNA damage inducible transcript 3 [K04452]
TBK1 (103238638): TANK binding kinase 1 [K05410; EC 2.7.11.10]
RAP1B (103238680): RAP1B, member of RAS oncogene family [K07836]
APAF1 (103238923): apoptotic peptidase activating factor 1 [K02084]
HSP90B1 (103238976): heat shock protein 90 beta family member 1 [K09487]
TRAF2 (103239600): TNF receptor associated factor 2 [K03173; EC 2.3.2.27]
RXRA (103239669): retinoid X receptor alpha [K08524]
VAV2 (103239674): vav guanine nucleotide exchange factor 2 [K05730]
103239827: cytochrome c [K08738]
HSPA5 (103239874): heat shock protein family [K09490; EC 5.6.1.10]
MAP3K7 (103240115): mitogen-activated protein kinase kinase kinase 7 [K04427; EC 2.7.11.25]
TAB2 (103240159): TGF-beta activated kinase 1/MAP3K7 binding protein 2 [K04404]
MAP3K5 (103240310): mitogen-activated protein kinase kinase kinase 5 [K04426; EC 2.7.11.25]
SOD2 (103240818): superoxide dismutase 2 [K04564; EC 1.15.1.1]
103240990: cytochrome c-like [K08738]
IL1B (103241278): interleukin 1 beta [K04519]
EIF2AK3 (103241350): eukaryotic translation initiation factor 2 alpha kinase 3 [K08860; EC 2.7.11.1]
IL12A (103241402): interleukin 12A [K05406]
PIK3CB (103241599): phosphatidylinositol-4,5-bisphosphate 3-kinase catalytic subunit beta [K00922; EC 2.7.1.153]
TP53 (103242323): tumor protein p53 [K04451]
MAP2K4 (103242403): mitogen-activated protein kinase kinase 4 [K04430; EC 2.7.12.2]
MAP2K3 (103242535): mitogen-activated protein kinase kinase 3 [K04432; EC 2.7.12.2]
103242710: C-C motif chemokine 2 [K14624]
CCL5 (103242750): C-C motif chemokine ligand 5 [K12499]
CCL3 (103242767): C-C motif chemokine ligand 3 [K05408]
MAP2K6 (103243132): mitogen-activated protein kinase kinase 6 [K04433; EC 2.7.12.2]
PRKCA (103243171): protein kinase [K02677; EC 2.7.11.13]
ERN1 (103243204): endoplasmic reticulum to nucleus signaling 1 [K08852; EC 2.7.11.1, 3.1.26.-]
STAT3 (103243410): signal transducer and activator of transcription 3 [K04692]
NFATC1 (103244028): nuclear factor of activated T-cells 1 [K04446]
BCL2 (103244166): BCL2, apoptosis regulator [K02161]
103244190: cytochrome c-like [K08738]
NFATC2 (103244215): nuclear factor of activated T-cells 2 [K17332]
TICAM2 (103244367): toll like receptor adaptor molecule 2 [K05409]
HSPA4 (103244532): heat shock protein family A (Hsp70) member 4 [K09489]
CD14 (103244663): CD14 molecule [K04391]
CAMK2A (103244792): calcium/calmodulin dependent protein kinase II alpha [K04515; EC 2.7.11.17]
IL12B (103244892): interleukin 12B [K05425]
CD40 (103245053): CD40 molecule [K03160]
MMP9 (103245064): matrix metallopeptidase 9 [K01403; EC 3.4.24.35]
MAPK9 (103245120): mitogen-activated protein kinase 9 [K04440; EC 2.7.11.24]
CYP1A1 (103245331): cytochrome P450 family 1 subfamily [K07408; EC 1.14.14.1]
CALML4 (103245424): calmodulin like 4 [K02183]
PLCB2 (103245842): phospholipase [K05858; EC 3.1.4.11]
PLCG1 (103245987): phospholipase [K01116; EC 3.1.4.11]
TLR6 (103246211): toll like receptor 6 [K10169]
LBP (103246271): lipopolysaccharide binding protein [K05399]
HRAS (103246363): HRas proto-oncogene, GTPase [K02833]
SRC (103246384): SRC proto-oncogene, non-receptor tyrosine kinase [K05704; EC 2.7.10.2]
PLCB4 (103246591): phospholipase [K05858; EC 3.1.4.11]
NCF1 (103246614): neutrophil cytosolic factor 1 [K08011]
PLCB1 (103246657): phospholipase [K05858; EC 3.1.4.11]
RAC1 (103246815): ras-related C3 botulinum toxin substrate 1 (rho family, small GTP binding protein Rac1) [K04392]
CYBB (103247465): cytochrome b-245 heavy chain [K21421; EC 1.-.-.-]
PDPK1 (103247598): 3-phosphoinositide dependent protein kinase 1 [K06276; EC 2.7.11.1]
103247784: C-C motif chemokine 3-like 1 [K05408]
BCL2L1 (103248011): BCL2 like 1 [K04570]
MMP1 (103248335): matrix metallopeptidase 1 [K01388; EC 3.4.24.7]
MMP3 (103248344): matrix metallopeptidase 3 [K01394; EC 3.4.24.17]
103248363: caspase-1-like [K01370; EC 3.4.22.36]
CASP1 (103248365): caspase 1 [K01370; EC 3.4.22.36]
IL18 (103248464): interleukin 18 [K05482]
APOA4 (103248545): apolipoprotein A4 [K08760]
APOA1 (103248547): apolipoprotein A1 [K08757]
POU2F3 (103248652): POU class 2 homeobox 3 [K09364]
HSPA8 (103248693): heat shock protein family [K03283]
TIRAP (103248791): TIR domain containing adaptor protein [K05403]
103248933: caspase-1-like [K01370; EC 3.4.22.36]

Compounds on the reference map, across all species
Hydrogen peroxide; Calcium cation; Cholesterol; Lipopolysaccharide; Triacylglycerol; Superoxide; Phospholipid; D-myo-Inositol 1,4,5-trisphosphate; Cholesterol ester; Phosphatidylinositol-3,4,5-trisphosphate; [Protein]-N(epsilon)-(carboxymethyl)lysine; [Protein]-N(epsilon)-(carboxyethyl)lysine; [Protein]-pyrraline; [Protein]-pentosidine

The pathway described above: Lipid and atherosclerosis - Chlorocebus sabaeus (green monkey)
KEGG pathway csab05417
Class: Human Diseases > Cardiovascular disease

Atherosclerosis is a chronic inflammatory disease marked by a narrowing of the arteries from lipid-rich plaques present within the walls of arterial blood vessels. It represents the root cause of the majority of cardiovascular diseases (CVDs) and their complications, including conditions such as coronary artery disease, myocardial infarction and stroke.  An elevated level of low density lipoprotein (LDL) cholesterol constitutes a major risk factor for genesis of atherosclerosis. LDL can accumulate within the blood vessel wall and undergo modification by oxidation. Oxidized LDL (oxLDL) leads to endothelial dysfunction leading to expression of adhesion molecules and recruitment of monocyte in subendothelial space. The monocytes proliferate, differentiate into macrophages, and take up the lipoproteins, forming cholesterol-engorged "foam cells." With the time, the foam cells die, leaving a 'necrotic core' of crystalline cholesterol and cell debris. Smooth muscle cells proliferate and migrate into the region, laying down a protective cap over the lesion. Lectin-like oxidized low-density lipoprotein receptor-1 (LOX-1), which mediates the recognition and internalization of oxLDL, is involved in all of these events critical in the pathogenesis of atherosclerosis.

Diseases
Atherosclerosis (H02505)

Related pathways
Calcium signaling pathway; p53 signaling pathway; Protein processing in endoplasmic reticulum; PI3K-Akt signaling pathway; Apoptosis; Toll-like receptor signaling pathway; NOD-like receptor signaling pathway; TNF signaling pathway; Leukocyte transendothelial migration; Fat digestion and absorption; Cholesterol metabolism; Fluid shear stress and atherosclerosis
